UDP-alpha-D-glucuronate biosynthesis in Pluvianellus socialis

Class: Nucleotide-sugar biosynthesis. Proteins placed by automatic annotation (unreviewed entries).

Sub-pathway: UDP-alpha-D-glucuronate from UDP-alpha-D-glucose
Step 1 of 1: UDP-glucose 6-dehydrogenase (EC 1.1.1.22). Genes: Ugdh (PLUSOC_R12357, A0A7L3CSY8)
  UDP-alpha-D-glucose + 2 NAD(+) + H2O = UDP-alpha-D-glucuronate + 2 NADH + 3 H(+) [RHEA:23596]
